Pathway: Histidine metabolism - Kaistella sp. 97-N-M2
KEGG pathway kaq00340
Organism: Kaistella sp. 97-N-M2 (Prokaryotes > Bacteria > Bacteroidota > Kaistella)
The steps and any description are KEGG's general ones. This genome's genes are matched to them by orthology.
Only part of this genome's gene assignments is listed here.
Class: Metabolism > Amino acid metabolism

Histidine biosynthesis, PRPP => histidine (module M00026, complete in this genome)
Step 1: 5-Phospho-alpha-D-ribose 1-diphosphate <=> 1-(5-Phospho-D-ribosyl)-ATP. 1-(5-Phospho-D-ribosyl)-ATP + Diphosphate <=> ATP + 5-Phospho-alpha-D-ribose 1-diphosphate (R01071, EC 2.4.2.17). Catalysed by ATP phosphoribosyltransferase: hisG (L0B70_10375).
Step 2: 1-(5-Phospho-D-ribosyl)-ATP => Phosphoribosyl-AMP. 1-(5-Phospho-D-ribosyl)-ATP + H2O <=> Phosphoribosyl-AMP + Diphosphate (R04035, EC 3.6.1.31). Catalysed by phosphoribosyl-AMP cyclohydrolase / phosphoribosyl-ATP pyrophosphohydrolase: hisIE (L0B70_10410).
Step 3: Phosphoribosyl-AMP => 5-(5-Phospho-D-ribosylaminoformimino)-1-(5-phosphoribosyl)-imidazole-4-carboxamide. Phosphoribosyl-AMP + H2O <=> 5-(5-Phospho-D-ribosylaminoformimino)-1-(5-phosphoribosyl)-imidazole-4-carboxamide (R04037, EC 3.5.4.19). Catalysed by phosphoribosyl-AMP cyclohydrolase / phosphoribosyl-ATP pyrophosphohydrolase: hisIE.
Step 4: 5-(5-Phospho-D-ribosylaminoformimino)-1-(5-phosphoribosyl)-imidazole-4-carboxamide <=> N-(5'-Phospho-D-1'-ribulosylformimino)-5-amino-1-(5''-phospho-D-ribosyl)-4-imidazolecarboxamide (R04640, EC 5.3.1.16). Catalysed by phosphoribosylformimino-5-aminoimidazole carboxamide ribotide isomerase: hisA (L0B70_10400).
Step 5: N-(5'-Phospho-D-1'-ribulosylformimino)-5-amino-1-(5''-phospho-D-ribosyl)-4-imidazolecarboxamide => D-erythro-1-(Imidazol-4-yl)glycerol 3-phosphate. N-(5'-Phospho-D-1'-ribulosylformimino)-5-amino-1-(5''-phospho-D-ribosyl)-4-imidazolecarboxamide + L-Glutamine <=> D-erythro-1-(Imidazol-4-yl)glycerol 3-phosphate + 1-(5'-Phosphoribosyl)-5-amino-4-imidazolecarboxamide + L-Glutamate (R04558, EC 4.3.2.10). Catalysed by imidazole glycerol-phosphate synthase subunit HisF: hisF (L0B70_10405); imidazole glycerol-phosphate synthase subunit HisH: hisH (L0B70_10395).
Step 6: D-erythro-1-(Imidazol-4-yl)glycerol 3-phosphate => 3-(Imidazol-4-yl)-2-oxopropyl phosphate. D-erythro-1-(Imidazol-4-yl)glycerol 3-phosphate <=> 3-(Imidazol-4-yl)-2-oxopropyl phosphate + H2O (R03457, EC 4.2.1.19). Catalysed by imidazoleglycerol-phosphate dehydratase / histidinol-phosphatase: hisB (L0B70_10390).
Step 7: 3-(Imidazol-4-yl)-2-oxopropyl phosphate <=> L-Histidinol phosphate. L-Histidinol phosphate + 2-Oxoglutarate <=> 3-(Imidazol-4-yl)-2-oxopropyl phosphate + L-Glutamate (R03243, EC 2.6.1.9). Catalysed by histidinol-phosphate aminotransferase: hisC (L0B70_10385).
Step 8: L-Histidinol phosphate => L-Histidinol. L-Histidinol phosphate + H2O <=> L-Histidinol + Orthophosphate (R03013, EC 3.1.3.15). Catalysed by imidazoleglycerol-phosphate dehydratase / histidinol-phosphatase: hisB.
Step 9: L-Histidinol => L-Histidinal. L-Histidinol + NAD+ <=> L-Histidinal + NADH + H+ (R03012, EC 1.1.1.23). Catalysed by histidinol dehydrogenase: hisD (L0B70_10380).
Step 10: L-Histidinal => L-Histidine. L-Histidinal + H2O + NAD+ <=> L-Histidine + NADH + H+ (R01163, EC 1.1.1.23). Catalysed by histidinol dehydrogenase: hisD.

Histidine degradation, histidine => N-formiminoglutamate => glutamate (module M00045, complete in this genome)
Step 1: L-Histidine => Urocanate. L-Histidine <=> Urocanate + Ammonia (R01168, EC 4.3.1.3). Catalysed by histidine ammonia-lyase: hutH (L0B70_02570).
Step 2: Urocanate => 4-Imidazolone-5-propanoate. Reaction R02914.
Step 3: 4-Imidazolone-5-propanoate => N-Formimino-L-glutamate. 4-Imidazolone-5-propanoate + H2O <=> N-Formimino-L-glutamate (R02288, EC 3.5.2.7). Catalysed by imidazolonepropionase: hutI (L0B70_03295).
Step 4: N-Formimino-L-glutamate => N-Formyl-L-glutamate. Reaction R02286.
Step 5: N-Formyl-L-glutamate => L-Glutamate. Reaction R00525.
  Alternative to steps 4-5: N-Formimino-L-glutamate => L-Glutamate. N-Formimino-L-glutamate + H2O <=> L-Glutamate + Formamide (R02285, EC 3.5.3.8). Catalysed by formiminoglutamase: hutG (L0B70_07170).

Further reactions
  Imidazole-4-acetaldehyde => Imidazole-4-acetate. Imidazole-4-acetaldehyde + NAD+ + H2O <=> Imidazole-4-acetate + NADH + H+ (R04065, EC 1.2.1.3). Catalysed by aldehyde dehydrogenase (NAD+): L0B70_08390.

Modules complete in this genome
  Histidine biosynthesis, PRPP => histidine (M00026)
  Histidine degradation, histidine => N-formiminoglutamate => glutamate (M00045)
